Protoporphyrin-IX biosynthesis in Agrobacterium albertimagni AOL15

Class: Porphyrin-containing compound metabolism. Proteins placed by automatic annotation (unreviewed entries).

Sub-pathway: 5-aminolevulinate from glycine
Step 1 of 1: 5-aminolevulinate synthase (EC 2.3.1.37). Genes: QWE_02555 (K2QBX3), QWE_04158 (K2QIJ8)
  succinyl-CoA + glycine + H(+) = 5-aminolevulinate + CO2 + CoA [RHEA:12921]

Sub-pathway: coproporphyrinogen-III from 5-aminolevulinate
Step 1 of 4: porphobilinogen synthase (EC 4.2.1.24). Genes: QWE_17543 (K2Q3W4)
  2 5-aminolevulinate = porphobilinogen + 2 H2O + H(+) [RHEA:24064]
Step 2 of 4: hydroxymethylbilane synthase (EC 2.5.1.61). Genes: hemC (QWE_02270, K2R0M9)
  4 porphobilinogen + H2O = hydroxymethylbilane + 4 NH4(+) [RHEA:13185]
Step 3 of 4: uroporphyrinogen-III synthase (EC 4.2.1.75). Genes: QWE_02265 (K2QJM4)
  hydroxymethylbilane = uroporphyrinogen III + H2O [RHEA:18965]
Step 4 of 4: uroporphyrinogen decarboxylase (EC 4.1.1.37). Genes: hemE (QWE_01120, K2QZR6)
  uroporphyrinogen III + 4 H(+) = coproporphyrinogen III + 4 CO2 [RHEA:19865]

Sub-pathway: protoporphyrinogen-IX from coproporphyrinogen-III (AdoMet route)
Step 1 of 1: coproporphyrinogen dehydrogenase (EC 1.3.98.3). Genes: QWE_10927 (K2QWL5)
  coproporphyrinogen III + 2 S-adenosyl-L-methionine = protoporphyrinogen IX + 2 5'-deoxyadenosine + 2 L-methionine + 2 CO2 [RHEA:15425]

Sub-pathway: protoporphyrinogen-IX from coproporphyrinogen-III (O2 route)
Step 1 of 1: coproporphyrinogen oxidase (EC 1.3.3.3). Genes: hemF (QWE_08181, K2QXB4)
  coproporphyrinogen III + O2 + 2 H(+) = protoporphyrinogen IX + 2 CO2 + 2 H2O [RHEA:18257]

Sub-pathway: protoporphyrin-IX from protoporphyrinogen-IX
Step 1 of 1. Genes: QWE_01125 (K2PJN5), QWE_18228 (K2Q487)
  protoporphyrinogen IX + 3 A = protoporphyrin IX + 3 AH2 [RHEA:62000]
